# GRN
Organism: Sus scrofa

Receptors in cell-cell communication lists:
1. TNFRSF1A (Tumor necrosis factor receptor superfamily member 1A): listed by ConnectomeDB2025; inferred from the human pair; PMID 21393509
2. TNFRSF1B: listed by ConnectomeDB2025; inferred from the human pair; PMID 21393509